Pathway: Protein processing in endoplasmic reticulum - Halorubrum salinarum
KEGG pathway hsai04141
Organism: Halorubrum salinarum (Prokaryotes > Archaea > Methanobacteriota > Halorubrum)
Projected from a reference pathway through KEGG orthologs, so not all of it need apply to this organism.
Class: Genetic Information Processing > Folding, sorting and degradation

[Genes]
- HPS36_02230: protein translocase SEC61 complex subunit gamma [K07342]
- HPS36_08500: CDC48 family AAA ATPase [K13525]
- HPS36_12710: CDC48 family AAA ATPase [K13525]
- HPS36_02860: Hsp20/alpha crystallin family protein [K13993]
- HPS36_04630: Hsp20/alpha crystallin family protein [K13993]
- HPS36_04635: Hsp20/alpha crystallin family protein [K13993]
- HPS36_08440: Hsp20/alpha crystallin family protein [K13993]
- HPS36_08520: Hsp20/alpha crystallin family protein [K13993]
- HPS36_09350: Hsp20/alpha crystallin family protein [K13993]
- HPS36_14510: translation initiation factor IF-2 subunit alpha [K03237]
